Urate degradation in Saccharothrix espanaensis DSM 44229

Class: Purine metabolism. Proteins placed by automatic annotation (unreviewed entries).

Sub-pathway: (S)-allantoin from urate
Step 1 of 3: factor independent urate hydroxylase (EC 1.7.3.3). Genes: uox (BN6_71160, K0K9X4)
  urate + O2 + H2O = 5-hydroxyisourate + H2O2 [RHEA:21368]
